Organism: Bifidobacterium anseris. Proteins placed by automatic annotation (unreviewed entries).

Other members. Genes: glgB (CGZ88_0284, A0A2N5J1N4)

Pathway: glycogen biosynthesis (glycan biosynthesis) in Bifidobacterium anseris.
